2-deoxy-D-ribose 1-phosphate degradation in Natronolimnohabitans innermongolicus JCM 12255

Class: Carbohydrate degradation. Proteins placed by automatic annotation (unreviewed entries).

Sub-pathway: D-glyceraldehyde 3-phosphate and acetaldehyde from 2-deoxy-alpha-D-ribose 1-phosphate
Step 2 of 2: deoxyribose-phosphate aldolase (EC 4.1.2.4). Genes: deoC (C493_06140, L9XEF2)
  2-deoxy-D-ribose 5-phosphate = D-glyceraldehyde 3-phosphate + acetaldehyde [RHEA:12821]
